A KEGG organism pathway
Organism: Orcinus orca (killer whale) (Eukaryotes > Animals > Mammals > Artiodactyla)
The steps and any description are KEGG's general ones. This genome's genes are matched to them by orthology.

## Interactions and regulation (reference wiring, genes placed by orthology)
Key: -> activation, -| inhibition, => induced expression, =| repressed expression, --- binding, -+- dissociation, ..> indirect effect, -/- lost interaction, ... state change.
TCN1 --- Cyanocobalamin/Methylcobalamin/Cobamide coenzyme
ZNF76/ZNF143 --- HCFC1
ZNF76/ZNF143 is linked to THAP11 (relation type not given)
HCFC1 => MMACHC
MMAB -> Cob(II)alamin (binding/association)
Cobamide coenzyme -> MMUT
Cobamide coenzyme --- MMAA
MMAA --- MMUT
CBLIF --- Cyanocobalamin/Methylcobalamin/Cobamide coenzyme
TCN2 --- Cyanocobalamin/Methylcobalamin/Cobamide coenzyme
TCN2 --- CD320
CD320 --- TCN2
TCN2 -+- Cyanocobalamin/Methylcobalamin/Cobamide coenzyme
Hydroxocobalamin/Cyanocobalamin/Methylcobalamin -> MMACHC (binding/association)
Cob(II)alamin --- MMADHC
Cob(II)alamin -> MMADHC (binding/association)
MMADHC ... Cob(II)alamin
[Methionine synthase]-cob(II)alamin -> MTRR (binding/association)

## Genes
TCN1 (101273827): transcobalamin-1 [K25741]
CBLIF (101289525): cobalamin binding intrinsic factor [K14615]
TCN2 (101277392): transcobalamin-2 isoform X1 [K14619]
CD320 (101289736): LOW QUALITY PROTEIN: CD320 antigen [K06734]
LMBRD1 (101271919): lysosomal cobalamin transport escort protein LMBD1 isoform X1 [K14617]
ABCD4 (101280862): lysosomal cobalamin transporter ABCD4 isoform X3 [K05678; EC 7.6.2.8]
MMACHC (101274733): cyanocobalamin reductase / alkylcobalamin dealkylase isoform X1 [K14618; EC 1.16.1.6, 2.5.1.151]
MMADHC (101272276): cobalamin trafficking protein CblD [K26006]
MMAB (101274064): corrinoid adenosyltransferase MMAB [K00798; EC 2.5.1.17]
MMAA (101289442): methylmalonic aciduria type A protein, mitochondrial isoform X1 [K07588; EC 3.6.5.-]
MMUT (101271835): methylmalonyl-CoA mutase, mitochondrial isoform X1 [K01847; EC 5.4.99.2]
MTRR (101285453): methionine synthase reductase [K00597; EC 1.16.1.8]
MTR (101274110): methionine synthase isoform X2 [K00548; EC 2.1.1.13]
ZNF76 (101274503): zinc finger protein 76 isoform X2 [K20828]
ZNF143 (101281182): zinc finger protein 143 isoform X4 [K20828]
HCFC1 (101282458): host cell factor 1 isoform X7 [K14966]
THAP11 (101281906): THAP domain-containing protein 11 [K23211]
PRDX1 (101274985): peroxiredoxin-1 [K13279; EC 1.11.1.24]
101271755: peroxiredoxin-1-like [K13279; EC 1.11.1.24]
101279253: peroxiredoxin-1-like [K13279; EC 1.11.1.24]
125960966: peroxiredoxin-1-like [K13279; EC 1.11.1.24]

## Compounds on the reference map, across all species
L-Methionine; Succinyl-CoA; Tetrahydrofolate; L-Homocysteine; Cobamide coenzyme; 5-Methyltetrahydrofolate; Cob(II)alamin; (R)-Methylmalonyl-CoA; Cyanocobalamin; [Methionine synthase]-cob(II)alamin; [Methionine synthase]-methylcob(III)alamin; Methylcobalamin; Hydroxocobalamin; [Methionine synthase]-cob(I)alamin

This pathway is Cobalamin transport and metabolism - Orcinus orca (killer whale).
KEGG pathway oor04980
Class: Organismal Systems > Digestive system

## Related pathways
Cysteine and methionine metabolism; Valine, leucine and isoleucine degradation; One carbon pool by folate; Endocytosis; Vitamin digestion and absorption
